Organism: Humulus lupulus var. lupulus

Inferred computationally, by protein orthology, from the curated rice pathway; names of forms and residue numbers follow that pathway's proteins.

Steps in order:

(1) Conversion of 3-hydroxy-isobutyryl-CoA to 3-hydroxy-isobutyrate
H2O + 3-hydroxy-isobutyryl-CoA => 3-hydroxy-isobutyrate + CoA-SH
Location: mitochondrial matrix
Enzyme or catalyst: Homologues of Hydroxyisobutyryl-CoA hydrolase, 3-hydroxyisobutyryl-CoA hydrolase activity (EC 3.1.2.4)
Where:
  3-hydroxy-isobutyryl-CoA = 3-hydroxy-2-methylpropanoyl-CoA
  3-hydroxy-isobutyrate = 3-hydroxyisobutyric acid
  CoA-SH = coenzyme A(4-)
  Homologues of Hydroxyisobutyryl-CoA hydrolase = any of HUMLU_pri_000120F.g13.t2, HUMLU_pri_001968F.g39.t1, HUMLU_pri_004943F.g5.t2
Leads to: step 2

(2) Conversion of 3-hydroxy-isobutyrate to methylmalonate-semialdehyde
3-hydroxy-isobutyrate + NAD+ => NADH + methylmalonate-semialdehyde
Location: mitochondrial matrix
Enzyme or catalyst: HUMLU_pri_000029F.g37.t1 [mitochondrial inner membrane], 3-hydroxyisobutyrate dehydrogenase activity (EC 1.1.1.31)
Where:
  methylmalonate-semialdehyde = (S)-methylmalonate semialdehyde

(3) Conversion of L-Val to KIV
2OG + L-Val => KIV + L-Glu
Location: mitochondrial matrix
Enzyme or catalyst: Homologues of Branched-chain amino acid aminotransferase, branched-chain-amino-acid:2-oxoglutarate transaminase activity (EC 2.6.1.42)
Where:
  2OG = 2-oxoglutarate(2-)
  L-Val = L-valine zwitterion
  KIV = 3-methyl-2-oxobutanoate
  L-Glu = L-glutamate(1-)
  Homologues of Branched-chain amino acid aminotransferase = any of HUMLU_pri_002627F.g2.t1, HUMLU_pri_004331F.g5.t1, HUMLU_pri_006224F.g8.t1, HUMLU_pri_002547F.g18.t2, HUMLU_pri_000939F.g41.t1, HUMLU_pri_001372F.g12.t1
Leads to: step 4

(4) Conversion of KIV to ISB-CoA
CoA-SH + KIV + NAD+ => CO2 + ISB-CoA + NADH
Location: mitochondrial matrix
Enzyme or catalyst: 2-oxoisovalerate dehydrogenase, obsolete branched-chain alpha-keto acid dehydrogenase activity (EC 1.2.1.25)
Where:
  ISB-CoA = isobutyryl-CoA(4-)
  2-oxoisovalerate dehydrogenase = complex of Homologues of 2-oxoisovalerate dehydrogenase alpha subunit, Ghost homologue of Branched-chain alpha-keto acid decarboxylase E1 beta subunit
  Homologues of 2-oxoisovalerate dehydrogenase alpha subunit = any of HUMLU_pri_000183F.g11.t1, HUMLU_pri_003232F.g15.t1, HUMLU_pri_000183F.g13.t1, HUMLU_pri_005302F.g1.t1, HUMLU_pri_002778F.g14.t1, HUMLU_pri_003232F.g12.t1

Participating genes (16): HUMLU_pri_000029F.g37.t1, HUMLU_pri_000120F.g13.t2, HUMLU_pri_000183F.g11.t1, HUMLU_pri_000183F.g13.t1, HUMLU_pri_000939F.g41.t1, HUMLU_pri_001372F.g12.t1, HUMLU_pri_001968F.g39.t1, HUMLU_pri_002547F.g18.t2, HUMLU_pri_002627F.g2.t1, HUMLU_pri_002778F.g14.t1, HUMLU_pri_003232F.g12.t1, HUMLU_pri_003232F.g15.t1, HUMLU_pri_004331F.g5.t1, HUMLU_pri_004943F.g5.t2, HUMLU_pri_005302F.g1.t1, HUMLU_pri_006224F.g8.t1

Name of the pathway: Valine degradation
Plant Reactome R-HLP-1119479; GO: L-valine catabolic process (GO:0006574)

Part of: Amino acid catabolism